Organism: Puccinia sorghi. Proteins placed by automatic annotation (unreviewed entries).

Member: 2-methoxy-6-polyprenyl-1,4-benzoquinol methylase (EC 2.1.1.201). Genes: COQ5 (VP01_392g8, A0A0L6UTD7)
  a 2-methoxy-6-(all-trans-polyprenyl)benzene-1,4-diol + S-adenosyl-L-methionine = a 5-methoxy-2-methyl-3-(all-trans-polyprenyl)benzene-1,4-diol + S-adenosyl-L-homocysteine + H(+) [RHEA:28286]
Member: 3-demethylubiquinol 3-O-methyltransferase (EC 2.1.1.64); polyprenyldihydroxybenzoate methyltransferase (EC 2.1.1.114). Genes: ubiG (VP01_25g10, A0A0L6V4N8)
  a 3-demethylubiquinol + S-adenosyl-L-methionine = a ubiquinol + S-adenosyl-L-homocysteine + H(+) [RHEA:44380]
  a 3-demethylubiquinone + S-adenosyl-L-methionine = a ubiquinone + S-adenosyl-L-homocysteine [RHEA:81215]
  a 3,4-dihydroxy-5-(all-trans-polyprenyl)benzoate + S-adenosyl-L-methionine = a 4-hydroxy-3-methoxy-5-(all-trans-polyprenyl)benzoate + S-adenosyl-L-homocysteine + H(+) [RHEA:44452]
Member: 4-hydroxybenzoate polyprenyltransferase (EC 2.5.1.39). Genes: VP01_99g6 (A0A0L6U5P5)
  an all-trans-polyprenyl diphosphate + 4-hydroxybenzoate = a 4-hydroxy-3-(all-trans-polyprenyl)benzoate + diphosphate [RHEA:44504]
Member: 4-hydroxy-3-methoxy-5-polyprenylbenzoate decarboxylase (EC 4.1.1.130). Genes: COQ4 (VP01_182g5, A0A0L6VDZ3)
  a 4-hydroxy-3-methoxy-5-(all-trans-polyprenyl)benzoate + H(+) = a 2-methoxy-6-(all-trans-polyprenyl)phenol + CO2 [RHEA:81179]

Pathway: ubiquinone biosynthesis (cofactor biosynthesis) in Puccinia sorghi.
